# Protein biosynthesis > ribosome biogenesis > large ribosomal subunit (LSU) > LSU proteome > component RPL22

Organism: Solanum lycopersicum
Source: MapMan bin assignment (PLAZA 5.0)

Genes assigned to this bin (3):
- LOC101245494 (large ribosomal subunit protein eL22y)
- LOC101245794 (large ribosomal subunit protein eL22z)
- LOC101258008 (large ribosomal subunit protein eL22y)

Identifier: 17.1.2.1.22
Parent bin: Protein biosynthesis > ribosome biogenesis > large ribosomal subunit (LSU) > LSU proteome
